Methylglyoxal degradation in Tilletiaria anomala UBC 951

Class: Secondary metabolite metabolism. Proteins placed by automatic annotation (unreviewed entries).

Sub-pathway: (R)-lactate from methylglyoxal
Step 2 of 2: hydroxyacylglutathione hydrolase (EC 3.1.2.6). Genes: K437DRAFT_254850 (A0A066WFY7)
  an S-(2-hydroxyacyl)glutathione + H2O = a 2-hydroxy carboxylate + glutathione + H(+) [RHEA:21864]

Not placed at a step:
Other members. Genes: K437DRAFT_253235 (A0A066WHB8)
